A KEGG organism pathway
Organism: Pseudomonas soli (Prokaryotes > Bacteria > other Gammaproteobacteria > Pseudomonas)
Projected from a reference pathway through KEGG orthologs, so not all of it need apply to this organism.
Only part of this genome's gene assignments is listed here.

## Reaction sequence 1
1. Uracil <=> 5,6-Dihydrouracil. 5,6-Dihydrouracil + NAD+ <=> Uracil + NADH + H+ (R00977, EC 1.3.1.1). Catalysed by dihydropyrimidine dehydrogenase (NAD+) subunit PreT: O165_005880; dihydropyrimidine dehydrogenase (NAD+) subunit PreA: O165_005885.
2. 5,6-Dihydrouracil => 3-Ureidopropionate. 5,6-Dihydrouracil + H2O <=> 3-Ureidopropionate (R02269, EC 3.5.2.2). Catalysed by dihydropyrimidinase: O165_005875.
3. 3-Ureidopropionate => beta-Alanine. 3-Ureidopropionate + H2O <=> beta-Alanine + CO2 + Ammonia (R00905, EC 3.5.1.6). Catalysed by beta-ureidopropionase / N-carbamoyl-L-amino-acid hydrolase: O165_005260, O165_005865, O165_006785.
4. New starting compound: Thymine => (R)-5,6-Dihydrothymine. (R)-5,6-Dihydrothymine + NAD+ <=> Thymine + NADH + H+ (R11026, EC 1.3.1.1). Catalysed by dihydropyrimidine dehydrogenase (NAD+) subunit PreT: O165_005880; dihydropyrimidine dehydrogenase (NAD+) subunit PreA: O165_005885.
5. (R)-5,6-Dihydrothymine => (R)-3-Ureidoisobutyrate. (R)-5,6-Dihydrothymine + H2O <=> (R)-3-Ureidoisobutyrate (R03055, EC 3.5.2.2). Catalysed by dihydropyrimidinase: O165_005875.
6. (R)-3-Ureidoisobutyrate => (R)-3-Amino-2-methylpropanoate. (R)-3-Ureidoisobutyrate + H2O <=> (R)-3-Amino-2-methylpropanoate + CO2 + Ammonia (R04666, EC 3.5.1.6). Catalysed by beta-ureidopropionase / N-carbamoyl-L-amino-acid hydrolase: O165_005260, O165_005865, O165_006785.

## Reaction sequence 2 (genes listed for only part of it)
1. L-Valine <=> 3-Methyl-2-oxobutanoic acid. L-Valine + 2-Oxoglutarate <=> 3-Methyl-2-oxobutanoic acid + L-Glutamate (R01214, EC 2.6.1.42). Catalysed by branched-chain amino acid aminotransferase: O165_008060.
2. 3-Methyl-2-oxobutanoic acid => 2-Dehydropantoate. 5,10-Methylenetetrahydrofolate + 3-Methyl-2-oxobutanoic acid + H2O <=> Tetrahydrofolate + 2-Dehydropantoate (R01226, EC 2.1.2.11). Catalysed by 3-methyl-2-oxobutanoate hydroxymethyltransferase: panB (O165_019610).
3. 2-Dehydropantoate <=> (R)-Pantoate. Reaction R02472.
4. New starting compound: L-Aspartate => beta-Alanine. Reaction R00489.
5. (R)-Pantoate + beta-Alanine => Pantothenate. ATP + (R)-Pantoate + beta-Alanine <=> AMP + Diphosphate + Pantothenate (R02473, EC 6.3.2.1). Catalysed by pantoate--beta-alanine ligase: O165_019615.

## Further reactions
  Pantetheine 4'-phosphate <=> Dephospho-CoA. Dephospho-CoA + H2O <=> Pantetheine 4'-phosphate + AMP (R03036, EC 3.6.1.9). Catalysed by nucleoside triphosphate diphosphatase: O165_016375.
  Pyruvate => (S)-2-Acetolactate. (S)-2-Acetolactate + CO2 <=> 2 Pyruvate (R00226, EC 2.2.1.6). Catalysed by acetolactate synthase I/II/III large subunit: O165_000325, O165_016585; acetolactate synthase I/III small subunit: ilvH (O165_019500).
  (R)-2,3-Dihydroxy-3-methylbutanoate => 3-Methyl-2-oxobutanoic acid. (R)-2,3-Dihydroxy-3-methylbutanoate <=> 3-Methyl-2-oxobutanoic acid + H2O (R04441, EC 4.2.1.9). Catalysed by dihydroxy-acid dehydratase: O165_025435.

The pathway described above: Pantothenate and CoA biosynthesis - Pseudomonas soli
KEGG pathway pmos00770
Class: Metabolism > Metabolism of cofactors and vitamins

## Modules complete in this genome
  Valine/isoleucine biosynthesis, pyruvate => valine / 2-oxobutanoate => isoleucine (M00019)
  Pyrimidine degradation, uracil => beta-alanine, thymine => 3-aminoisobutanoate (M00046)
